Organism: Malus domestica
Source: MapMan bin assignment (PLAZA 5.0)

Genes assigned to this bin (2):
- MD08G1222500
- MD15G1415900

MapMan bin: Solute transport > primary active transport > P-type ATPase superfamily > P5 family > P5-type cation-transporting ATPase (MIA)
Identifier: 24.1.2.5.1
Parent bin: Solute transport > primary active transport > P-type ATPase superfamily > P5 family
